Oxidative phosphorylation in Pseudidiomarina aestuarii

Class: Energy metabolism. Proteins placed by automatic annotation (unreviewed entries).

Member: cytochrome-c oxidase (EC 7.1.1.9). Genes: ctaD (CWE22_07075, A0A6N4DHM3), ccoN (CWE22_02615, A0A7Z6ZTG8)
  4 Fe(II)-[cytochrome c] + O2 + 8 H(+)(in) = 4 Fe(III)-[cytochrome c] + 2 H2O + 4 H(+)(out) [RHEA:11436]
Other members. Genes: ccoP (CWE22_02630, A0A7Z6ZTS3)
